Valine, leucine, and isoleucine metabolism in Fervidicola ferrireducens Y170
Subsystem of EMBL GEMs Fervidicola ferrireducens Y170, a genome-scale metabolic model of Fervidicola ferrireducens Y170. It holds 17 reactions and 12 genes.
The model file names no subsystems; reactions are grouped by the subsystem or pathway that their identifiers have in BiGG, VMH, KEGG or MetaCyc, so a group may be only a fragment of its pathway.

reaction | equation | compartment | EC | gene rule | PMID
Acetolactate synthase | H+ + 2 Pyruvate -> (S)-2-Acetolactate + CO2 | cytosol | 2.2.1.6 | WP_066353372.1 or WP_066353392.1 or (WP_066353372.1 and WP_066353382.1) or (WP_066353372.1 and WP_066355394.1) | -
Ketol-acid reductoisomerase (2,3-dihydroxy-3-methylbutanoate) | (R)-2,3-Dihydroxy-3-methylbutanoate + Nicotinamide adenine dinucleotide phosphate <-> (S)-2-Acetolactate + H+ + Nicotinamide adenine dinucleotide phosphate - reduced | cytosol | 1.1.1.86 | WP_066353381.1 | -
Dihydroxy-acid dehydratase (2,3-dihydroxy-3-methylbutanoate) | (R)-2,3-Dihydroxy-3-methylbutanoate -> 3-Methyl-2-oxobutanoate + H2O | cytosol | 4.2.1.9 | WP_066352362.1 | -
2-isopropylmalate synthase | 3-Methyl-2-oxobutanoate + Acetyl-CoA + H2O -> 3-Carboxy-3-hydroxy-4-methylpentanoate + Coenzyme A + H+ | cytosol | 2.3.3.13 | WP_066353379.1 | -
2-isopropylmalate hydratase | 2-Isopropylmaleate + H2O <-> 3-Carboxy-3-hydroxy-4-methylpentanoate | cytosol | 4.2.1.33 | WP_066353375.1 and WP_066353377.1 | -
Valine dehydrogenase | H2O + Nicotinamide adenine dinucleotide + L-Valine <-> 3-Methyl-2-oxobutanoate + H+ + Nicotinamide adenine dinucleotide - reduced + Ammonium | cytosol | 1.4.1.23, 1.4.1.9 | WP_066350985.1 | -
Valine transaminase | 2-Oxoglutarate + L-Valine <-> 3-Methyl-2-oxobutanoate + L-Glutamate | cytosol | 2.6.1.6 | WP_066351243.1 | -
Isoleucine transaminase | 2-Oxoglutarate + L-Isoleucine <-> (S)-3-Methyl-2-oxopentanoate + L-Glutamate | cytosol | 2.6.1.42 | WP_066351243.1 | -
Leucine transaminase | 2-Oxoglutarate + L-Leucine <-> 4-Methyl-2-oxopentanoate + L-Glutamate | cytosol | 2.6.1.67 | WP_066351243.1 | -
L leucine dehydrogenase | H2O + L-Leucine + Nicotinamide adenine dinucleotide <-> 4-Methyl-2-oxopentanoate + H+ + Nicotinamide adenine dinucleotide - reduced + Ammonium | cytosol | 1.4.1.9 | WP_066350985.1 | -
3-isopropylmalate dehydrogenase | 3-Carboxy-2-hydroxy-4-methylpentanoate + Nicotinamide adenine dinucleotide -> 3-Carboxy-4-methyl-2-oxopentanoate + H+ + Nicotinamide adenine dinucleotide - reduced | cytosol | 1.1.1.85 | - | -
2-Oxo-4-methyl-3-carboxypentanoate decarboxylation | 3-Carboxy-4-methyl-2-oxopentanoate + H+ -> 4-Methyl-2-oxopentanoate + CO2 | cytosol | 1.1.1.85 | none (spontaneous) | -
3-isopropylmalate dehydratase | 3-Carboxy-2-hydroxy-4-methylpentanoate <-> 2-Isopropylmaleate + H2O | cytosol | 4.2.1.33 | WP_066353375.1 and WP_066353377.1 | -
L-threonine deaminase | L-Threonine -> 2-Oxobutanoate + Ammonium | cytosol | 4.3.1.19 | WP_066354544.1 | -
2-aceto-2-hydroxybutanoate synthase | 2-Oxobutanoate + H+ + Pyruvate -> (S)-2-Aceto-2-hydroxybutanoate + CO2 | cytosol | 2.2.1.6 | (WP_066353372.1 and WP_066353382.1) or (WP_066353372.1 and WP_066355394.1) | -
Ketol-acid reductoisomerase (2-Acetolactate) | (S)-2-Aceto-2-hydroxybutanoate + H+ + Nicotinamide adenine dinucleotide phosphate - reduced <-> (R)-2,3-Dihydroxy-3-methylpentanoate + Nicotinamide adenine dinucleotide phosphate | cytosol | 1.1.1.86 | WP_066353381.1 | -
Dihydroxy-acid dehydratase (2,3-dihydroxy-3-methylpentanoate) | (R)-2,3-Dihydroxy-3-methylpentanoate -> (S)-3-Methyl-2-oxopentanoate + H2O | cytosol | 4.2.1.9 | WP_066352362.1 | -

Genes: WP_066353372.1, WP_066353382.1, WP_066355394.1, WP_066353392.1, WP_066352362.1, WP_066351243.1, WP_066353375.1, WP_066353377.1, WP_066353379.1, WP_066353381.1, WP_066350985.1, WP_066354544.1